Organism: Capitella teleta. Proteins placed by automatic annotation (unreviewed entries).

Sub-pathway: L-asparagine from L-aspartate (L-Gln route)
Step 1 of 1: asparagine synthase (glutamine-hydrolyzing) (EC 6.3.5.4). Genes: CapteG218038 (R7TGJ1), CapteG150193 (R7UJA9), CapteG170790 (R7UWH9)
  L-aspartate + L-glutamine + ATP + H2O = L-asparagine + L-glutamate + AMP + diphosphate + H(+) [RHEA:12228]

Pathway: L-asparagine biosynthesis (amino-acid biosynthesis) in Capitella teleta.
